One subsystem of EMBL GEMs Moorea producens PAL 8 15 08 1, a genome-scale metabolic model of Moorea producens PAL 8 15 08 1: 92 reactions and 15 genes.
The model file names no subsystems; reactions are grouped by the subsystem or pathway that their identifiers have in BiGG, VMH, KEGG or MetaCyc, so a group may be only a fragment of its pathway.

1. Acyl-(acyl carrier protein):phosphate acyltransferase (C12:0)
   Dodecanoyl-ACP (n-C12:0ACP) + H+ + Phosphate => Acyl carrier protein + Dodecanoly-phosphate (n-C12:0)  (cytosol)
   Genes: WP_070390917.1

2. Acylphosphatase (C12:0)
   Dodecanoly-phosphate (n-C12:0) + H2O => Dodecanoate (n-C12:0) + 2 H+ + Phosphate  (cytosol)
   Genes: WP_070395102.1

3. 2-acyl-glycerophospho-ethanolamine acyltransferase (n-C12:0)
   2-Acyl-sn-glycero-3-phosphoethanolamine (n-C12:0) + ATP + Dodecanoate (n-C12:0) => AMP + Phosphatidylethanolamine (didodecanoyl, n-C12:0) + Diphosphate  (cytosol)
   Genes: WP_070392261.1

4. 2-acyl-glycerophospho-glycerol acyltransferase (n-C12:0)
   2-Acyl-sn-glycero-3-phosphoglycerol (n-C12:0) + ATP + Dodecanoate (n-C12:0) => AMP + Phosphatidylglycerol (didodecanoyl, n-C12:0) + Diphosphate  (cytosol)
   Genes: WP_070392261.1

5. Acyl-(acyl carrier protein):phosphate acyltransferase (C14:0)
   H+ + Myristoyl-ACP (n-C14:0ACP) + Phosphate => Acyl carrier protein + Tetradecanoyl-phosphate (n-C14:0)  (cytosol)
   Genes: WP_070390917.1

6. Acylphosphatase (C14:0)
   H2O + Tetradecanoyl-phosphate (n-C14:0) => 2 H+ + Phosphate + Tetradecanoate (n-C14:0)  (cytosol)
   Genes: WP_070395102.1

7. 2-acyl-glycerophospho-ethanolamine acyltransferase (n-C14:0)
   2-Acyl-sn-glycero-3-phosphoethanolamine (n-C14:0) + ATP + Tetradecanoate (n-C14:0) => AMP + Phosphatidylethanolamine (ditetradecanoyl, n-C14:0) + Diphosphate  (cytosol)
   Genes: WP_070392261.1

8. 2-acyl-glycerophospho-glycerol acyltransferase (n-C14:0)
   2-Acyl-sn-glycero-3-phosphoglycerol (n-C14:0) + ATP + Tetradecanoate (n-C14:0) => AMP + Phosphatidylglycerol (ditetradecanoyl, n-C14:0) + Diphosphate  (cytosol)
   Genes: WP_070392261.1

9. Acyl-(acyl carrier protein):phosphate acyltransferase (C14:1)
   H+ + Phosphate + Cis-tetradec-7-enoyl-[acyl-carrier protein] (n-C14:1) => Acyl carrier protein + Tetradecanoyl-phosphate (n-C14:1)  (cytosol)
   Genes: WP_070390917.1

10. Acylphosphatase (C14:1)
   H2O + Tetradecanoyl-phosphate (n-C14:1) => 2 H+ + Phosphate + Tetradecenoate (n-C14:1)  (cytosol)
   Genes: WP_070395102.1

11. 2-acyl-glycerophospho-ethanolamine acyltransferase (n-C14:1)
   2-Acyl-sn-glycero-3-phosphoethanolamine (n-C14:1) + ATP + Tetradecenoate (n-C14:1) => AMP + Phosphatidylethanolamine (ditetradec-7-enoyl, n-C14:1) + Diphosphate  (cytosol)
   Genes: WP_070392261.1

12. 2-acyl-glycerophospho-glycerol acyltransferase (n-C14:1)
   2-Acyl-sn-glycero-3-phosphoglycerol (n-C14:1) + ATP + Tetradecenoate (n-C14:1) => AMP + Phosphatidylglycerol (ditetradec-7-enoyl, n-C14:1) + Diphosphate  (cytosol)
   Genes: WP_070392261.1

13. Acyl-(acyl carrier protein):phosphate acyltransferase (C16:0)
   H+ + Palmitoyl-ACP (n-C16:0ACP) + Phosphate => Acyl carrier protein + Hexadecanoyl-phosphate (n-C16:0)  (cytosol)
   Genes: WP_070390917.1

14. Acylphosphatase (C16:0)
   H2O + Hexadecanoyl-phosphate (n-C16:0) => 2 H+ + Hexadecanoate (n-C16:0) + Phosphate  (cytosol)
   Genes: WP_070395102.1

15. 2-acyl-glycerophospho-ethanolamine acyltransferase (n-C16:0), EC 2.3.1.40
   2-Acyl-sn-glycero-3-phosphoethanolamine (n-C16:0) + ATP + Hexadecanoate (n-C16:0) => AMP + Phosphatidylethanolamine (dihexadecanoyl, n-C16:0) + Diphosphate  (cytosol)
   Genes: WP_070392261.1

16. 2-acyl-glycerophospho-glycerol acyltransferase (n-C16:0)
   2-Acyl-sn-glycero-3-phosphoglycerol (n-C16:0) + ATP + Hexadecanoate (n-C16:0) => AMP + Phosphatidylglycerol (dihexadecanoyl, n-C16:0) + Diphosphate  (cytosol)
   Genes: WP_070392261.1

17. Acyl-(acyl carrier protein):phosphate acyltransferase (C16:1)
   H+ + Cis-hexadec-9-enoyl-[acyl-carrier protein] (n-C16:1) + Phosphate => Acyl carrier protein + Hexadecanoyl-phosphate (n-C16:1)  (cytosol)
   Genes: WP_070390917.1

18. Acylphosphatase (C16:1)
   H2O + Hexadecanoyl-phosphate (n-C16:1) => 2 H+ + Hexadecenoate (n-C16:1) + Phosphate  (cytosol)
   Genes: WP_070395102.1

19. 2-acyl-glycerophospho-ethanolamine acyltransferase (n-C16:1)
   2-Acyl-sn-glycero-3-phosphoethanolamine (n-C16:1) + ATP + Hexadecenoate (n-C16:1) => AMP + Phosphatidylethanolamine (dihexadec-9enoyl, n-C16:1) + Diphosphate  (cytosol)
   Genes: WP_070392261.1

20. 2-acyl-glycerophospho-glycerol acyltransferase (n-C16:1)
   2-Acyl-sn-glycero-3-phosphoglycerol (n-C16:1) + ATP + Hexadecenoate (n-C16:1) => AMP + Phosphatidylglycerol (dihexadec-9-enoyl, n-C16:1) + Diphosphate  (cytosol)
   Genes: WP_070392261.1

21. Acyl-(acyl carrier protein):phosphate acyltransferase (C18:0)
   H+ + Octadecanoyl-ACP (n-C18:0ACP) + Phosphate => Acyl carrier protein + Octadecanoyl-phosphate (n-C18:0)  (cytosol)
   Genes: WP_070390917.1

22. Acylphosphatase (C18:0)
   H2O + Octadecanoyl-phosphate (n-C18:0) => 2 H+ + Octadecanoate (n-C18:0) + Phosphate  (cytosol)
   Genes: WP_070395102.1

23. 2-acyl-glycerophospho-ethanolamine acyltransferase (n-C18:0), EC 2.3.1.40
   2-Acyl-sn-glycero-3-phosphoethanolamine (n-C18:0) + ATP + Octadecanoate (n-C18:0) => AMP + Phosphatidylethanolamine (dioctadecanoyl, n-C18:0) + Diphosphate  (cytosol)
   Genes: WP_070392261.1

24. 2-acyl-glycerophospho-glycerol acyltransferase (n-C18:0)
   2-Acyl-sn-glycero-3-phosphoglycerol (n-C18:0) + ATP + Octadecanoate (n-C18:0) => AMP + Phosphatidylglycerol (dioctadecanoyl, n-C18:0) + Diphosphate  (cytosol)
   Genes: WP_070392261.1

25. Acyl-(acyl carrier protein):phosphate acyltransferase (C18:1)
   H+ + Cis-octadec-11-enoyl-[acyl-carrier protein] (n-C18:1) + Phosphate => Acyl carrier protein + Octadecanoyl-phosphate (n-C18:1)  (cytosol)
   Genes: WP_070390917.1

26. Acylphosphatase (C18:1)
   H2O + Octadecanoyl-phosphate (n-C18:1) => 2 H+ + Octadecenoate (n-C18:1) + Phosphate  (cytosol)
   Genes: WP_070395102.1

27. 2-acyl-glycerophospho-ethanolamine acyltransferase (n-C18:1)
   2-Acyl-sn-glycero-3-phosphoethanolamine (n-C18:1) + ATP + Octadecenoate (n-C18:1) => AMP + Phosphatidylethanolamine (dioctadec-11-enoyl, n-C18:1) + Diphosphate  (cytosol)
   Genes: WP_070392261.1

28. 2-acyl-glycerophospho-glycerol acyltransferase (n-C18:1)
   2-Acyl-sn-glycero-3-phosphoglycerol (n-C18:1) + ATP + Octadecenoate (n-C18:1) => AMP + Phosphatidylglycerol (dioctadec-11-enoyl, n-C18:1) + Diphosphate  (cytosol)
   Genes: WP_070392261.1

29. Diacylglycerol kinase (n-C12:0)
   1,2-Diacyl-sn-glycerol (didodecanoyl, n-C12:0) + ATP => ADP + H+ + 1,2-didodecanoyl-sn-glycerol 3-phosphate  (cytosol)
   Genes: WP_070391657.1

30. CDP-diacylglycerol synthetase (n-C12:0), EC 2.7.7.41
   CTP + H+ + 1,2-didodecanoyl-sn-glycerol 3-phosphate => CDP-1,2-didodecanoylglycerol + Diphosphate  (cytosol)

31. Phosphatidylglycerol synthase (n-C12:0), EC 2.7.8.5
   CDP-1,2-didodecanoylglycerol + Glycerol 3-phosphate => CMP + H+ + Phosphatidylglycerophosphate (didodecanoyl, n-C12:0)  (cytosol)
   Genes: WP_083305197.1

32. Diacylglycerol kinase (n-C14:0)
   1,2-Diacyl-sn-glycerol (ditetradecanoyl, n-C14:0) + ATP => ADP + H+ + 1,2-ditetradecanoyl-sn-glycerol 3-phosphate  (cytosol)
   Genes: WP_070391657.1

33. CDP-diacylglycerol synthetase (n-C14:0), EC 2.7.7.41
   CTP + H+ + 1,2-ditetradecanoyl-sn-glycerol 3-phosphate => CDP-1,2-ditetradecanoylglycerol + Diphosphate  (cytosol)

34. Phosphatidylglycerol synthase (n-C14:0)
   CDP-1,2-ditetradecanoylglycerol + Glycerol 3-phosphate => CMP + H+ + Phosphatidylglycerophosphate (ditetradecanoyl, n-C14:0)  (cytosol)
   Genes: WP_083305197.1

35. Diacylglycerol kinase (n-C18:0)
   1,2-Diacyl-sn-glycerol (dioctadecanoyl, n-C18:0) + ATP => ADP + H+ + 1,2-dioctadecanoyl-sn-glycerol 3-phosphate  (cytosol)
   Genes: WP_070391657.1

36. CDP-diacylglycerol synthetase (n-C18:0), EC 2.7.7.41
   CTP + H+ + 1,2-dioctadecanoyl-sn-glycerol 3-phosphate => CDP-1,2-dioctadecanoylglycerol + Diphosphate  (cytosol)
   Genes: WP_070391395.1

37. Phosphatidylglycerol synthase (n-C18:0), EC 2.7.8.5
   CDP-1,2-dioctadecanoylglycerol + Glycerol 3-phosphate => CMP + H+ + Phosphatidylglycerophosphate (dioctadecanoyl, n-C18:0)  (cytosol)
   Genes: WP_070394434.1 or WP_083305197.1

38. Lysophospholipase L2 (2-acylglycerophosphoglycerol, n-C12:0)
   2-Acyl-sn-glycero-3-phosphoglycerol (n-C12:0) + H2O => Dodecanoate (n-C12:0) + Glycerophosphoglycerol + H+  (cytosol)
   Genes: WP_070394329.1

39. Glycerophosphodiester phosphodiesterase (Glycerophosphoglycerol), EC 3.1.4.46
   Glycerophosphoglycerol + H2O => Glycerol + Glycerol 3-phosphate + H+  (cytosol)
   Genes: WP_083305332.1

40. Glycerol-3-phosphate acyltransferase (C12:0), EC 2.3.1.15
   Dodecanoyl-ACP (n-C12:0ACP) + Glycerol 3-phosphate => 1-dodecanoyl-sn-glycerol 3-phosphate + Acyl carrier protein  (cytosol)
   Genes: WP_070390917.1

41. 1-tetradecanoyl-sn-glycerol 3-phosphate O-acyltransferase (n-C12:0), EC 2.3.1.51
   1-dodecanoyl-sn-glycerol 3-phosphate + Dodecanoyl-ACP (n-C12:0ACP) => Acyl carrier protein + 1,2-didodecanoyl-sn-glycerol 3-phosphate  (cytosol)
   Genes: WP_070396525.1

42. Glycerol-3-phosphate acyltransferase (C14:0), EC 2.3.1.15
   Glycerol 3-phosphate + Myristoyl-ACP (n-C14:0ACP) => 1-tetradecanoyl-sn-glycerol 3-phosphate + Acyl carrier protein  (cytosol)
   Genes: WP_070390917.1

43. 1-tetradecanoyl-sn-glycerol 3-phosphate O-acyltransferase (n-C14:0), EC 2.3.1.51
   1-tetradecanoyl-sn-glycerol 3-phosphate + Myristoyl-ACP (n-C14:0ACP) => Acyl carrier protein + 1,2-ditetradecanoyl-sn-glycerol 3-phosphate  (cytosol)
   Genes: WP_070396525.1

44. Glycerol-3-phosphate acyltransferase (C14:1), EC 2.3.1.15
   Glycerol 3-phosphate + Cis-tetradec-7-enoyl-[acyl-carrier protein] (n-C14:1) => 1-tetradec-7-enoyl-sn-glycerol 3-phosphate + Acyl carrier protein  (cytosol)

45. 1-tetradec-7-enoyl-sn-glycerol 3-phosphate O-acyltransferase (n-C14:1), EC 2.3.1.51
   1-tetradec-7-enoyl-sn-glycerol 3-phosphate + Cis-tetradec-7-enoyl-[acyl-carrier protein] (n-C14:1) => Acyl carrier protein + 1,2-ditetradec-7-enoyl-sn-glycerol 3-phosphate  (cytosol)
   Genes: WP_070396525.1

46. CDP-diacylglycerol synthetase (n-C14:1), EC 2.7.7.41
   CTP + H+ + 1,2-ditetradec-7-enoyl-sn-glycerol 3-phosphate => CDP-1,2-ditetradec-7-enoylglycerol + Diphosphate  (cytosol)

47. Phosphatidylglycerol synthase (n-C14:1)
   CDP-1,2-ditetradec-7-enoylglycerol + Glycerol 3-phosphate => CMP + H+ + Phosphatidylglycerophosphate (ditetradec-7-enoyl, n-C14:1)  (cytosol)
   Genes: WP_083305197.1

48. Glycerol-3-phosphate acyltransferase (C16:0), EC 2.3.1.15
   Glycerol 3-phosphate + Palmitoyl-ACP (n-C16:0ACP) => 1-hexadecanoyl-sn-glycerol 3-phosphate + Acyl carrier protein  (cytosol)
   Genes: WP_070390917.1 or WP_083305580.1

49. 1-hexadecanoyl-sn-glycerol 3-phosphate O-acyltransferase (n-C16:0), EC 2.3.1.51
   1-hexadecanoyl-sn-glycerol 3-phosphate + Palmitoyl-ACP (n-C16:0ACP) => Acyl carrier protein + 1,2-dihexadecanoyl-sn-glycerol 3-phosphate  (cytosol)
   Genes: WP_070394602.1 or WP_070396525.1

50. CDP-diacylglycerol synthetase (n-C16:0), EC 2.7.7.41
   CTP + H+ + 1,2-dihexadecanoyl-sn-glycerol 3-phosphate => CDP-1,2-dihexadecanoylglycerol + Diphosphate  (cytosol)
   Genes: WP_070391395.1

51. Phosphatidylglycerol synthase (n-C16:0), EC 2.7.8.5
   CDP-1,2-dihexadecanoylglycerol + Glycerol 3-phosphate => CMP + H+ + Phosphatidylglycerophosphate (dihexadecanoyl, n-C16:0)  (cytosol)
   Genes: WP_070394434.1 or WP_083305197.1

52. Glycerol-3-phosphate acyltransferase (C16:1), EC 2.3.1.15
   Glycerol 3-phosphate + Cis-hexadec-9-enoyl-[acyl-carrier protein] (n-C16:1) => 1-hexadec-9-enoyl-sn-glycerol 3-phosphate + Acyl carrier protein  (cytosol)
   Genes: WP_070390917.1 or WP_083305580.1

53. 1-hexadec-7-enoyl-sn-glycerol 3-phosphate O-acyltransferase (n-C16:1), EC 2.3.1.51
   1-hexadec-9-enoyl-sn-glycerol 3-phosphate + Cis-hexadec-9-enoyl-[acyl-carrier protein] (n-C16:1) => Acyl carrier protein + 1,2-dihexadec-9-enoyl-sn-glycerol 3-phosphate  (cytosol)
   Genes: WP_070394602.1 or WP_070396525.1

54. CDP-diacylglycerol synthetase (n-C16:1), EC 2.7.7.41
   CTP + H+ + 1,2-dihexadec-9-enoyl-sn-glycerol 3-phosphate => CDP-1,2-dihexadec-9-enoylglycerol + Diphosphate  (cytosol)
   Genes: WP_070391395.1

55. Phosphatidylglycerol synthase (n-C16:1), EC 2.7.8.5
   CDP-1,2-dihexadec-9-enoylglycerol + Glycerol 3-phosphate => CMP + H+ + Phosphatidylglycerophosphate (dihexadec-9-enoyl, n-C16:1)  (cytosol)
   Genes: WP_070394434.1 or WP_083305197.1

56. Glycerol-3-phosphate acyltransferase (C18:0), EC 2.3.1.15
   Glycerol 3-phosphate + Octadecanoyl-ACP (n-C18:0ACP) => 1-octadecanoyl-sn-glycerol 3-phosphate + Acyl carrier protein  (cytosol)
   Genes: WP_070390917.1 or WP_083305580.1

57. 1-octadecanoyl-sn-glycerol 3-phosphate O-acyltransferase (n-C18:0), EC 2.3.1.51
   1-octadecanoyl-sn-glycerol 3-phosphate + Octadecanoyl-ACP (n-C18:0ACP) => Acyl carrier protein + 1,2-dioctadecanoyl-sn-glycerol 3-phosphate  (cytosol)
   Genes: WP_070394602.1 or WP_070396525.1

58. Glycerol-3-phosphate acyltransferase (C18:1), EC 2.3.1.15
   Glycerol 3-phosphate + Cis-octadec-11-enoyl-[acyl-carrier protein] (n-C18:1) => 1-octadec-11-enoyl-sn-glycerol 3-phosphate + Acyl carrier protein  (cytosol)
   Genes: WP_070390917.1 or WP_083305580.1

59. 1-octadec-7-enoyl-sn-glycerol 3-phosphate O-acyltransferase (n-C18:1), EC 2.3.1.51
   1-octadec-11-enoyl-sn-glycerol 3-phosphate + Cis-octadec-11-enoyl-[acyl-carrier protein] (n-C18:1) => Acyl carrier protein + 1,2-dioctadec-11-enoyl-sn-glycerol 3-phosphate  (cytosol)
   Genes: WP_070394602.1 or WP_070396525.1

60. CDP-diacylglycerol synthetase (n-C18:1), EC 2.7.7.41
   CTP + H+ + 1,2-dioctadec-11-enoyl-sn-glycerol 3-phosphate => CDP-1,2-dioctadec-11-enoylglycerol + Diphosphate  (cytosol)
   Genes: WP_070391395.1

61. Phosphatidylglycerol synthase (n-C18:1), EC 2.7.8.5
   CDP-1,2-dioctadec-11-enoylglycerol + Glycerol 3-phosphate => CMP + H+ + Phosphatidylglycerophosphate (dioctadec-11-enoyl, n-C18:1)  (cytosol)
   Genes: WP_070394434.1 or WP_083305197.1

62. Glycerol-3-phosphate dehydrogenase (NAD), EC 1.1.1.94
   Glycerol 3-phosphate + NAD+ <=> Dihydroxyacetone phosphate + H+ + NADH  (cytosol)
   Genes: WP_070390753.1 or WP_070391656.1 or WP_070394084.1

63. Lysophospholipase L2 (2-acylglycerophosphoglycerol, n-C14:0)
   2-Acyl-sn-glycero-3-phosphoglycerol (n-C14:0) + H2O => Glycerophosphoglycerol + H+ + Tetradecanoate (n-C14:0)  (cytosol)
   Genes: WP_070394329.1

64. Lysophospholipase L2 (2-acylglycerophosphoglycerol, n-C14:1)
   2-Acyl-sn-glycero-3-phosphoglycerol (n-C14:1) + H2O => Glycerophosphoglycerol + H+ + Tetradecenoate (n-C14:1)  (cytosol)
   Genes: WP_070394329.1

65. Lysophospholipase L2 (2-acylglycerophosphoglycerol, n-C16:0)
   2-Acyl-sn-glycero-3-phosphoglycerol (n-C16:0) + H2O => Glycerophosphoglycerol + H+ + Hexadecanoate (n-C16:0)  (cytosol)
   Genes: WP_070394329.1

66. Lysophospholipase L2 (2-acylglycerophosphoglycerol, n-C16:1)
   2-Acyl-sn-glycero-3-phosphoglycerol (n-C16:1) + H2O => Glycerophosphoglycerol + H+ + Hexadecenoate (n-C16:1)  (cytosol)
   Genes: WP_070394329.1

67. Lysophospholipase L2 (2-acylglycerophosphoglycerol, n-C18:0)
   2-Acyl-sn-glycero-3-phosphoglycerol (n-C18:0) + H2O => Glycerophosphoglycerol + H+ + Octadecanoate (n-C18:0)  (cytosol)
   Genes: WP_070394329.1

68. Lysophospholipase L2 (2-acylglycerophosphoglycerol, n-C18:1)
   2-Acyl-sn-glycero-3-phosphoglycerol (n-C18:1) + H2O => Glycerophosphoglycerol + H+ + Octadecenoate (n-C18:1)  (cytosol)
   Genes: WP_070394329.1

69. Phosphatidate phosphatase (periplasmic, n-C12:0)
   H2O + 1,2-didodecanoyl-sn-glycerol 3-phosphate => 1,2-Diacyl-sn-glycerol (didodecanoyl, n-C12:0) + Phosphate  (periplasm)

70. Phosphatidate phosphatase (periplasmic, n-C14:0)
   H2O + 1,2-ditetradecanoyl-sn-glycerol 3-phosphate => 1,2-Diacyl-sn-glycerol (ditetradecanoyl, n-C14:0) + Phosphate  (periplasm)

71. Phosphatidate phosphatase (periplasmic, n-C18:0)
   H2O + 1,2-dioctadecanoyl-sn-glycerol 3-phosphate => 1,2-Diacyl-sn-glycerol (dioctadecanoyl, n-C18:0) + Phosphate  (periplasm)

72. Phosphatidylglycerol phosphate phosphatase (periplasm, n-C14:0), EC 3.1.3.27
   H2O + Phosphatidylglycerophosphate (didodecanoyl, n-C12:0) => Phosphatidylglycerol (didodecanoyl, n-C12:0) + Phosphate  (periplasm)

73. Phospholipase A1 (phosphatidylglycerol, n-C12:0) (periplasm)
   H2O + Phosphatidylglycerol (didodecanoyl, n-C12:0) => 2-Acyl-sn-glycero-3-phosphoglycerol (n-C12:0) + Dodecanoate (n-C12:0) + H+  (periplasm)

74. Phosphatidylglycerol phosphate phosphatase (periplasm, n-C14:0)
   H2O + Phosphatidylglycerophosphate (ditetradecanoyl, n-C14:0) => Phosphatidylglycerol (ditetradecanoyl, n-C14:0) + Phosphate  (periplasm)

75. Phospholipase A1 (phosphatidylglycerol, n-C14:0) (periplasm)
   H2O + Phosphatidylglycerol (ditetradecanoyl, n-C14:0) => 2-Acyl-sn-glycero-3-phosphoglycerol (n-C14:0) + H+ + Tetradecanoate (n-C14:0)  (periplasm)

76. Phosphatidylglycerol phosphate phosphatase (periplasm, n-C14:1)
   H2O + Phosphatidylglycerophosphate (ditetradec-7-enoyl, n-C14:1) => Phosphatidylglycerol (ditetradec-7-enoyl, n-C14:1) + Phosphate  (periplasm)

77. Phospholipase A1 (phosphatidylglycerol, n-C14:1) (periplasm)
   H2O + Phosphatidylglycerol (ditetradec-7-enoyl, n-C14:1) => 2-Acyl-sn-glycero-3-phosphoglycerol (n-C14:1) + H+ + Tetradecenoate (n-C14:1)  (periplasm)

78. Phosphatidylglycerol phosphate phosphatase (periplasm, n-C16:0), EC 3.1.3.27
   H2O + Phosphatidylglycerophosphate (dihexadecanoyl, n-C16:0) => Phosphatidylglycerol (dihexadecanoyl, n-C16:0) + Phosphate  (periplasm)

79. Phospholipase A1 (phosphatidylglycerol, n-C16:0) (periplasm)
   H2O + Phosphatidylglycerol (dihexadecanoyl, n-C16:0) => 2-Acyl-sn-glycero-3-phosphoglycerol (n-C16:0) + H+ + Hexadecanoate (n-C16:0)  (periplasm)

80. Phosphatidylglycerol phosphate phosphatase (periplasm, n-C16:1), EC 3.1.3.27
   H2O + Phosphatidylglycerophosphate (dihexadec-9-enoyl, n-C16:1) => Phosphatidylglycerol (dihexadec-9-enoyl, n-C16:1) + Phosphate  (periplasm)

81. Phospholipase A1 (phosphatidylglycerol, n-C16:1) (periplasm)
   H2O + Phosphatidylglycerol (dihexadec-9-enoyl, n-C16:1) => 2-Acyl-sn-glycero-3-phosphoglycerol (n-C16:1) + H+ + Hexadecenoate (n-C16:1)  (periplasm)

82. Phosphatidylglycerol phosphate phosphatase (periplasm, n-C18:0), EC 3.1.3.27
   H2O + Phosphatidylglycerophosphate (dioctadecanoyl, n-C18:0) => Phosphatidylglycerol (dioctadecanoyl, n-C18:0) + Phosphate  (periplasm)

83. Phospholipase A1 (phosphatidylglycerol, n-C18:0) (periplasm)
   H2O + Phosphatidylglycerol (dioctadecanoyl, n-C18:0) => 2-Acyl-sn-glycero-3-phosphoglycerol (n-C18:0) + H+ + Octadecanoate (n-C18:0)  (periplasm)

84. Phosphatidylglycerol phosphate phosphatase (periplasm, n-C18:1), EC 3.1.3.27
   H2O + Phosphatidylglycerophosphate (dioctadec-11-enoyl, n-C18:1) => Phosphatidylglycerol (dioctadec-11-enoyl, n-C18:1) + Phosphate  (periplasm)

85. Phospholipase A1 (phosphatidylglycerol, n-C18:1) (periplasm)
   H2O + Phosphatidylglycerol (dioctadec-11-enoyl, n-C18:1) => 2-Acyl-sn-glycero-3-phosphoglycerol (n-C18:1) + H+ + Octadecenoate (n-C18:1)  (periplasm)

86. Phospholipase A1 (phosphatidylethanolamine, n-C12:0) (periplasm)
   H2O + Phosphatidylethanolamine (didodecanoyl, n-C12:0) => 2-Acyl-sn-glycero-3-phosphoethanolamine (n-C12:0) + Dodecanoate (n-C12:0) + H+  (periplasm)

87. Phospholipase A1 (phosphatidylethanolamine, n-C14:0) (periplasm)
   H2O + Phosphatidylethanolamine (ditetradecanoyl, n-C14:0) => 2-Acyl-sn-glycero-3-phosphoethanolamine (n-C14:0) + H+ + Tetradecanoate (n-C14:0)  (periplasm)

88. Phospholipase A1 (phosphatidylethanolamine, n-C14:1) (periplasm)
   H2O + Phosphatidylethanolamine (ditetradec-7-enoyl, n-C14:1) => 2-Acyl-sn-glycero-3-phosphoethanolamine (n-C14:1) + H+ + Tetradecenoate (n-C14:1)  (periplasm)

89. Phospholipase A1 (phosphatidylethanolamine, n-C16:0) (periplasm), EC 3.1.1.32
   H2O + Phosphatidylethanolamine (dihexadecanoyl, n-C16:0) => 2-Acyl-sn-glycero-3-phosphoethanolamine (n-C16:0) + H+ + Hexadecanoate (n-C16:0)  (periplasm)

90. Phospholipase A1 (phosphatidylethanolamine, n-C16:1) (periplasm)
   H2O + Phosphatidylethanolamine (dihexadec-9enoyl, n-C16:1) => 2-Acyl-sn-glycero-3-phosphoethanolamine (n-C16:1) + H+ + Hexadecenoate (n-C16:1)  (periplasm)

91. Phospholipase A1 (phosphatidylethanolamine, n-C18:0) (periplasm), EC 3.1.1.32
   H2O + Phosphatidylethanolamine (dioctadecanoyl, n-C18:0) => 2-Acyl-sn-glycero-3-phosphoethanolamine (n-C18:0) + H+ + Octadecanoate (n-C18:0)  (periplasm)

92. Phospholipase A1 (phosphatidylethanolamine, n-C18:1) (periplasm)
   H2O + Phosphatidylethanolamine (dioctadec-11-enoyl, n-C18:1) => 2-Acyl-sn-glycero-3-phosphoethanolamine (n-C18:1) + H+ + Octadecenoate (n-C18:1)  (periplasm)

Genes: WP_070392261.1, WP_070390917.1, WP_070396525.1, WP_070394602.1, WP_070395102.1, WP_070391657.1, WP_070391395.1, WP_083305580.1, WP_070390753.1, WP_070391656.1, WP_070394084.1, WP_083305332.1, WP_070394329.1, WP_083305197.1, WP_070394434.1

Subsystem: Glycerophospholipid metabolism